EMBL GEMs Afifella marina DSM 2698: Glycine and Serine Metabolism
Organism: Afifella marina DSM 2698
9 reactions and 11 genes.
The model file names no subsystems; reactions are grouped by the subsystem or pathway that their identifiers have in BiGG, VMH, KEGG or MetaCyc, so a group may be only a fragment of its pathway.

reaction | equation | compartment | EC | gene rule | PMID
DSERDHr: D-serine dehydrogenase | Nicotinamide adenine dinucleotide phosphate + D-Serine <-> 2-Aminomalonate semialdehyde + H+ + Nicotinamide adenine dinucleotide phosphate - reduced | cytosol | - | WP_092809868.1 | -
LSERDHr: L-serine dehydrogenase | Nicotinamide adenine dinucleotide phosphate + L-Serine <-> 2-Aminomalonate semialdehyde + H+ + Nicotinamide adenine dinucleotide phosphate - reduced | cytosol | 1.1.1.276 | WP_092809868.1 or WP_092810219.1 | -
GLYCK2: Glycerate kinase | ATP + (R)-Glycerate -> D-Glycerate 2-phosphate + ADP + H+ | cytosol | 2.7.1.31 | WP_092816032.1 | -
PGCD: Phosphoglycerate dehydrogenase | 3-Phospho-D-glycerate + Nicotinamide adenine dinucleotide -> 3-Phosphohydroxypyruvate + H+ + Nicotinamide adenine dinucleotide - reduced | cytosol | 1.1.1.95 | WP_092808883.1 or WP_092815696.1 | -
PSERT: Phosphoserine transaminase | 3-Phosphohydroxypyruvate + L-Glutamate -> 2-Oxoglutarate + O-Phospho-L-serine | cytosol | 2.6.1.52 | WP_092815693.1 | -
PSP_L: Phosphoserine phosphatase (L-serine) | H2O + O-Phospho-L-serine -> Phosphate + L-Serine | cytosol | 3.1.3.3 | WP_092811090.1 | -
GHMT2r: Glycine hydroxymethyltransferase, reversible | L-Serine + 5,6,7,8-Tetrahydrofolate <-> Glycine + H2O + 5,10-Methylenetetrahydrofolate | cytosol | 2.1.2.1 | WP_092812411.1 | -
GLYAT: Glycine C-acetyltransferase | Acetyl-CoA + Glycine <-> L-2-Amino-3-oxobutanoate + Coenzyme A | cytosol | 2.3.1.37 | - | -
SERD_L: L-serine deaminase | L-Serine -> Ammonium + Pyruvate | cytosol | 4.3.1.19 | WP_092810391.1 or WP_092811227.1 or WP_092812496.1 | -

Genes: WP_092809868.1, WP_092812411.1, WP_092816032.1, WP_092810219.1, WP_092808883.1, WP_092815696.1, WP_092815693.1, WP_092811090.1, WP_092810391.1, WP_092811227.1, WP_092812496.1